Organism: Chelydra serpentina. Proteins placed by automatic annotation (unreviewed entries).

Sub-pathway: D-ribose 5-phosphate from D-ribulose 5-phosphate (non-oxidative stage)
Step 1 of 1: ribose-5-phosphate isomerase (EC 5.3.1.6). Genes: ENSCSRG00000007861.1 (A0A8C3S9C1)
  aldehydo-D-ribose 5-phosphate = D-ribulose 5-phosphate [RHEA:14657]

Sub-pathway: D-glyceraldehyde 3-phosphate and beta-D-fructose 6-phosphate from D-ribose 5-phosphate and D-xylulose 5-phosphate (non-oxidative stage)
Step 2 of 3: transaldolase (EC 2.2.1.2). Genes: ENSCSRG00000017989.1 (A0A8C3T6K1)
  D-sedoheptulose 7-phosphate + D-glyceraldehyde 3-phosphate = D-erythrose 4-phosphate + beta-D-fructose 6-phosphate [RHEA:17053]

Sub-pathway: D-ribulose 5-phosphate from D-glucose 6-phosphate (oxidative stage)
Step 1 of 3: glucose-6-phosphate dehydrogenase (NADP(+)) (EC 1.1.1.49); glucose-6-phosphate dehydrogenase [NAD(P)(+)] (EC 1.1.1.363). Genes: ENSCSRG00000005991.1 (A0A8C3XM30)
  D-glucose 6-phosphate + NADP(+) = 6-phospho-D-glucono-1,5-lactone + NADPH + H(+) [RHEA:15841]
Step 2 of 3: 6-phosphogluconolactonase (EC 3.1.1.31). Genes: ENSCSRG00000008759.1 (A0A8C3SBG8)
  6-phospho-D-glucono-1,5-lactone + H2O = 6-phospho-D-gluconate + H(+) [RHEA:12556]
Step 2 of 3: 6-phosphogluconolactonase (EC 3.1.1.31); glucose-6-phosphate dehydrogenase (NADP(+)) (EC 1.1.1.49); glucose-6-phosphate dehydrogenase [NAD(P)(+)] (EC 1.1.1.363); glucose 1-dehydrogenase [NAD(P)(+)] (EC 1.1.1.47). Genes: ENSCSRG00000003353.1 (A0A8C3XJQ6)
  6-phospho-D-glucono-1,5-lactone + H2O = 6-phospho-D-gluconate + H(+) [RHEA:12556]
  D-glucose 6-phosphate + NADP(+) = 6-phospho-D-glucono-1,5-lactone + NADPH + H(+) [RHEA:15841]
  D-glucose 6-phosphate + NAD(+) = 6-phospho-D-glucono-1,5-lactone + NADH + H(+) [RHEA:38215]
  D-galactose 6-phosphate + NAD(+) = 6-phospho-D-galactono-1,5-lactone + NADH + H(+) [RHEA:62076]
  2-deoxy-D-glucose 6-phosphate + NADP(+) = 2-deoxy-6-phospho-D-glucono-1,5-lactone + NADPH + H(+) [RHEA:62068]
  2-deoxy-D-glucose 6-phosphate + NAD(+) = 2-deoxy-6-phospho-D-glucono-1,5-lactone + NADH + H(+) [RHEA:62064]
  D-glucose + NADP(+) = D-glucono-1,5-lactone + NADPH + H(+) [RHEA:14405]
  D-glucosamine 6-phosphate + NADP(+) = 2-amino-2-deoxy-6-phospho-D-glucono-1,5-lactone + NADPH + 2 H(+) [RHEA:62088]
  D-glucose 6-sulfate + NADP(+) = 6-sulfo-D-glucono-1,5-lactone + NADPH + H(+) [RHEA:62080]
  D-galactose 6-phosphate + NADP(+) = 6-phospho-D-galactono-1,5-lactone + NADPH + H(+) [RHEA:62072]
  D-glucose + NAD(+) = D-glucono-1,5-lactone + NADH + H(+) [RHEA:14293]
Step 3 of 3: phosphogluconate dehydrogenase (NADP(+)-dependent, decarboxylating) (EC 1.1.1.44). Genes: ENSCSRG00000006527.1 (A0A8C3S440)
  6-phospho-D-gluconate + NADP(+) = D-ribulose 5-phosphate + CO2 + NADPH [RHEA:10116]

Not placed at a step:
Other members. Genes: TALDO1 (G0U57_010701, A0A8T1SDQ7)

Pathway: pentose phosphate pathway (carbohydrate degradation) in Chelydra serpentina.
